Fructose and mannose metabolism in Lachnospiraceae nov ERR2221278
Subsystem of AGORA2 Lachnospiraceae nov ERR2221278, a genome-scale metabolic model of Lachnospiraceae nov ERR2221278, version 2.01. It holds 13 reactions and 35 genes.
Reactions are grouped by the subsystem they have in other AGORA2 strains.

- D-Fructose 1-phosphate <-> Dihydroxyacetone phosphate + D-Glyceraldehyde in the cytoplasm. D-Fructose 1-Phosphate D-Glyceraldehyde-3-Phosphate-Lyase (EC 4.1.2.13), encoded by ERR2221278.contigs.RAST.CDS.5126 or ERR2221278.contigs.RAST.CDS.1664 or ERR2221278.contigs.RAST.CDS.2025 or ERR2221278.contigs.RAST.CDS.2462 or ERR2221278.contigs.RAST.CDS.3219 or ERR2221278.contigs.RAST.CDS.1403. Rhea 30854; KEGG R02568; MetaNetX MNXR99460.
- L-fucose <-> L-fuculose in the cytoplasm. L-fucose isomerase (EC 5.3.1.25), encoded by ERR2221278.contigs.RAST.CDS.3113. MetaNetX MNXR2192.
- D-Mannitol 1-phosphate + NAD+ <-> D-Fructose 6-phosphate + H+ + NADH in the cytoplasm. mannitol-1-phosphate 5-dehydrogenase (EC 1.1.1.17), encoded by ERR2221278.contigs.RAST.CDS.4137. MetaNetX MNXR83262.
- GDP + H+ + D-Mannose 1-phosphate -> GDP-alpha-D-mannose(2-) + phosphate in the cytoplasm. Mannose-1-Phosphate Guanylyltransferase (GDP) (EC 2.7.7.22), encoded by ERR2221278.contigs.RAST.CDS.3476. Rhea 12908; KEGG R00883; MetaNetX MNXR101376.
- GDP-alpha-D-mannose(2-) -> GDP-4-dehydro-6-deoxy-alpha-D-mannose(2-) + H2O in the cytoplasm. GDP-D-Mannose Dehydratase (EC 4.2.1.47), encoded by ERR2221278.contigs.RAST.CDS.1979 or ERR2221278.contigs.RAST.CDS.3479. Rhea 23823; KEGG R00888; MetaNetX MNXR100377.
- GDP-4-dehydro-6-deoxy-alpha-D-mannose(2-) + H+ + NADPH -> GDP-L-fucose(2-) + NADP+ in the cytoplasm. GDP-L-Fucose Synthase (EC 1.1.1.271), encoded by ERR2221278.contigs.RAST.CDS.3478. Rhea 18888; KEGG R05692; MetaNetX MNXR100108.
- H2O + mannotriose (beta-1,4) <-> D-Galactose + Melibiose in the cytoplasm. Alpha-galactosidase (EC 3.2.1.22), encoded by ERR2221278.contigs.RAST.CDS.4255 or ERR2221278.contigs.RAST.CDS.3517 or ERR2221278.contigs.RAST.CDS.4982 or ERR2221278.contigs.RAST.CDS.3628 or ERR2221278.contigs.RAST.CDS.5061 or ERR2221278.contigs.RAST.CDS.2894. MetaNetX MNXR79744.
- D-Mannose 1-phosphate <-> D-Mannose 6-phosphate in the cytoplasm. Phosphomannomutase (EC 5.4.2.8), encoded by ERR2221278.contigs.RAST.CDS.4749 or ERR2221278.contigs.RAST.CDS.3477. Rhea 11143; KEGG R01818; MetaNetX MNXR101729.
- L-Rhamnose <-> L-Rhamnulose in the cytoplasm. L-rhamnose isomerase (EC 5.3.1.14), encoded by ERR2221278.contigs.RAST.CDS.4943 or ERR2221278.contigs.RAST.CDS.3760 or ERR2221278.contigs.RAST.CDS.3700 or ERR2221278.contigs.RAST.CDS.2989. MetaNetX MNXR4630.
- ATP + L-Rhamnulose -> ADP + H+ + L-Rhamnulose 1-phosphate in the cytoplasm. rhamnulokinase (EC 2.7.1.5), encoded by ERR2221278.contigs.RAST.CDS.3687 or ERR2221278.contigs.RAST.CDS.4937 or ERR2221278.contigs.RAST.CDS.3822 or ERR2221278.contigs.RAST.CDS.1842. MetaNetX MNXR4631.
- NAD+ + D-glucitol -> D-Fructose + H+ + NADH in the cytoplasm. D-Sorbitol Dehydrogenase (D-Fructose Producing) (EC 1.1.1.14, 1.1.1.15), encoded by ERR2221278.contigs.RAST.CDS.2358 or ERR2221278.contigs.RAST.CDS.3214 or ERR2221278.contigs.RAST.CDS.5129. KEGG R00875; MetaNetX MNXR104283.
- ATP + D-Fructose -> ADP + D-Fructose 6-phosphate + H+ in the cytoplasm. Hexokinase (D-Fructose:ATP) (EC 2.7.1.1, 2.7.1.4), encoded by ERR2221278.contigs.RAST.CDS.2223 or ERR2221278.contigs.RAST.CDS.3867 or ERR2221278.contigs.RAST.CDS.700. KEGG R00867; MetaNetX MNXR100614.
- NADPH + L-Sorbose 1-phosphate <-> NADP+ + D-Sorbitol 6-phosphate in the cytoplasm. L-sorbose 1-phosphate reductase (EC 1.1.1.-), encoded by ERR2221278.contigs.RAST.CDS.460. MetaNetX MNXR59462.